Steroid degradation - Paraburkholderia kururiensis
KEGG pathway phun00984
Organism: Paraburkholderia kururiensis (Prokaryotes > Bacteria > Betaproteobacteria > Paraburkholderia)
Genes are placed on KEGG's reference pathway by orthology. The organism may not use every step.
Only part of this genome's gene assignments is listed here.
Class: Metabolism > Xenobiotics biodegradation and metabolism

## Reactions
* 2-Hydroxy-cis-hex-2,4-dienoate => 4-Hydroxy-2-oxohexanoic acid. 2-Hydroxy-cis-hex-2,4-dienoate + H2O <=> 4-Hydroxy-2-oxohexanoic acid (R05864, EC 4.2.1.132). Catalysed by 2-oxopent-4-enoate/cis-2-oxohex-4-enoate hydratase: dmpE (U0042_26770).
* 4-Hydroxy-2-oxohexanoic acid => Pyruvate + Propanal. Propanal + Pyruvate <=> 4-Hydroxy-2-oxohexanoic acid (R05298, EC 4.1.3.43). Catalysed by 4-hydroxy-2-oxovalerate/4-hydroxy-2-oxohexanoate aldolase: dmpG (U0042_26780).
* Propanal <=> Propanoyl-CoA. Propanal + NAD+ + CoA <=> Propanoyl-CoA + NADH + H+ (R09097, EC 1.2.1.87). Catalysed by acetaldehyde/propanal dehydrogenase: U0042_26775.
